Tetrahydrofolate biosynthesis in Brevundimonas alba

Class: Cofactor biosynthesis. Proteins placed by automatic annotation (unreviewed entries).

Sub-pathway: 2-amino-4-hydroxy-6-hydroxymethyl-7,8-dihydropteridine diphosphate from 7,8-dihydroneopterin triphosphate
Step 3 of 4: dihydroneopterin aldolase (EC 4.1.2.25). Genes: GGQ87_000409 (A0A7X5YHP4)
  7,8-dihydroneopterin = 6-hydroxymethyl-7,8-dihydropterin + glycolaldehyde [RHEA:10540]

Sub-pathway: 7,8-dihydrofolate from 2-amino-4-hydroxy-6-hydroxymethyl-7,8-dihydropteridine diphosphate and 4-aminobenzoate
Step 1 of 2: dihydropteroate synthase (EC 2.5.1.15). Genes: GGQ87_000447 (A0A7X6BMS7)
  (7,8-dihydropterin-6-yl)methyl diphosphate + 4-aminobenzoate = 7,8-dihydropteroate + diphosphate [RHEA:19949]
Step 2 of 2: tetrahydrofolate synthase (EC 6.3.2.17); dihydrofolate synthase (EC 6.3.2.12). Genes: GGQ87_001057 (A0A7X5YJH8)
  (6S)-5,6,7,8-tetrahydrofolyl-(gamma-L-Glu)(n) + L-glutamate + ATP = (6S)-5,6,7,8-tetrahydrofolyl-(gamma-L-Glu)(n+1) + ADP + phosphate + H(+) [RHEA:10580]
  7,8-dihydropteroate + L-glutamate + ATP = 7,8-dihydrofolate + ADP + phosphate + H(+) [RHEA:23584]
  (6R)-5,10-methylenetetrahydrofolyl-(gamma-L-Glu)(n) + L-glutamate + ATP = (6R)-5,10-methylenetetrahydrofolyl-(gamma-L-Glu)(n+1) + ADP + phosphate + H(+) [RHEA:51912]
  10-formyltetrahydrofolyl-(gamma-L-Glu)(n) + L-glutamate + ATP = 10-formyltetrahydrofolyl-(gamma-L-Glu)(n+1) + ADP + phosphate + H(+) [RHEA:51904]

Sub-pathway: 5,6,7,8-tetrahydrofolate from 7,8-dihydrofolate
Step 1 of 1: dihydrofolate reductase (EC 1.5.1.3). Genes: GGQ87_002220 (A0A7X5YL37)
  (6S)-5,6,7,8-tetrahydrofolate + NADP(+) = 7,8-dihydrofolate + NADPH + H(+) [RHEA:15009]

Not placed at a step:
Other members. Genes: GGQ87_002708 (A0A7X6BNQ1)
